Adenosylcobalamin biosynthesis in Sphingomonas sanxanigenens DSM 19645 = NX02

Class: Cofactor biosynthesis. Proteins placed by automatic annotation (unreviewed entries).

Sub-pathway: adenosylcobalamin from cob(II)yrinate a,c-diamide
Step 2 of 7: corrinoid adenosyltransferase (EC 2.5.1.17). Genes: NX02_08220 (W0AAL4)
  2 cob(II)yrinate a,c diamide + reduced [electron-transfer flavoprotein] + 2 ATP = 2 adenosylcob(III)yrinate a,c-diamide + 2 triphosphate + oxidized [electron-transfer flavoprotein] + 3 H(+) [RHEA:11528]
  2 cob(II)alamin + reduced [electron-transfer flavoprotein] + 2 ATP = 2 adenosylcob(III)alamin + 2 triphosphate + oxidized [electron-transfer flavoprotein] + 3 H(+) [RHEA:28671]
Step 2 of 7: corrinoid adenosyltransferase (EC 2.5.1.17). Genes: NX02_16480 (W0AH82)
  2 cob(II)alamin + reduced [electron-transfer flavoprotein] + 2 ATP = 2 adenosylcob(III)alamin + 2 triphosphate + oxidized [electron-transfer flavoprotein] + 3 H(+) [RHEA:28671]
  2 cob(II)yrinate a,c diamide + reduced [electron-transfer flavoprotein] + 2 ATP = 2 adenosylcob(III)yrinate a,c-diamide + 2 triphosphate + oxidized [electron-transfer flavoprotein] + 3 H(+) [RHEA:11528]
Step 5 of 7: adenosylcobinamide-phosphate guanylyltransferase (EC 2.7.7.62); adenosylcobinamide kinase (EC 2.7.1.156). Genes: NX02_15890 (W0AEY4)
  adenosylcob(III)inamide phosphate + GTP + H(+) = adenosylcob(III)inamide-GDP + diphosphate [RHEA:22712]
  adenosylcob(III)inamide + GTP = adenosylcob(III)inamide phosphate + GDP + H(+) [RHEA:15765]
  adenosylcob(III)inamide + ATP = adenosylcob(III)inamide phosphate + ADP + H(+) [RHEA:15769]
Step 7 of 7: adenosylcobinamide-GDP ribazoletransferase (EC 2.7.8.26). Genes: cobS (NX02_15155, W0A9V7)
  alpha-ribazole + adenosylcob(III)inamide-GDP = adenosylcob(III)alamin + GMP + H(+) [RHEA:16049]
  alpha-ribazole 5'-phosphate + adenosylcob(III)inamide-GDP = adenosylcob(III)alamin 5'-phosphate + GMP + H(+) [RHEA:23560]

Not placed at a step:
Member: threonine-phosphate decarboxylase (EC 4.1.1.81). Genes: NX02_15180 (W0A9W2)
  O-phospho-L-threonine + H(+) = (R)-1-aminopropan-2-yl phosphate + CO2 [RHEA:11492]
Other members. Genes: cobQ (NX02_15170, W0ADU6), cobD (NX02_15175, W0AEJ3)
